One subsystem of Gut microbiome atlas model msp_0018, a genome-scale metabolic model of Eisenbergiella massiliensis (metagenomic species pangenome msp_0018): 10 reactions.
The model file names no subsystems; reactions are grouped by the subsystem or pathway that their identifiers have in BiGG, VMH, KEGG or MetaCyc, so a group may be only a fragment of its pathway.

- ATP + Toxopyrimidine → ADP + 4-Amino-5-phosphomethyl-2-methylpyrimidine in the cytosol. ATP:4-amino-5-hydroxymethyl-2-methylpyrimidine 5-phosphotransferase (EC 2.7.1.49), no gene assigned.
- ATP + 4-Amino-5-phosphomethyl-2-methylpyrimidine ⇌ ADP + 4-Amino-2-methyl-5-diphosphomethylpyrimidine in the cytosol. ATP:4-amino-2-methyl-5-phosphomethylpyrimidine phosphotransferase (EC 2.7.4.7), no gene assigned.
- H+ + 4-Methyl-5--2-phosphoethyl-thiazole + 4-Amino-2-methyl-5-diphosphomethylpyrimidine ⇌ PPi + Thiamine phosphate in the cytosol. 2-Methyl-4-amino-5-hydroxymethylpyrimidine-diphosphate:4-methyl-5- (EC 2.5.1.3), no gene assigned.
- H2O + Thiamine phosphate → Phosphate + H+ + Thiamin in the cytosol. thiamin phosphatase, extracellular (EC 3.1.3.-, 3.1.3.2), no gene assigned.
- ATP + Thiamin → AMP + TPP in the cytosol. ATP:thiamin pyrophosphotransferase (EC 2.7.6.2), no gene assigned.
- H2O + TPP → Phosphate + H+ + Thiamine phosphate in the cytosol. Thiamin diphosphate phosphohydrolase (EC 3.6.1.15), no gene assigned.
- ATP + TPP ⇌ ADP + Thiamin triphosphate in the cytosol. ATP:thiamin pyrophosphotransferase (EC 2.7.4.15, 2.7.6.2), no gene assigned.
- ATP + 4-Methyl-5--2-hydroxyethyl-thiazole → ADP + 4-Methyl-5--2-phosphoethyl-thiazole in the cytosol. ATP:4-methyl-5-(2-hydroxyethyl)-thiazole 2-phosphotransferase (EC 2.7.1.50), no gene assigned.
- Pyruvate + H+ + Glyceraldehyde3-phosphate → CO2 + 1-deoxy-D-xylulose5-phosphate in the cytosol. 1-Deoxy-D-xylulose-5-phosphate pyruvate-lyase (carboxylating) (EC 2.2.1.7), no gene assigned.
- L-Cysteine + C15811 ⇌ L-Alanine + C15812 in the cytosol. L-cysteine:[ThiI] sulfurtransferase (EC 2.8.1.7), no gene assigned.

Subsystem: Thiamine metabolism